# IgSF CAM signaling - Cyprinodon tularosa (White Sands pupfish) (part 1 of 2)
KEGG pathway ctul04517
Organism: Cyprinodon tularosa (White Sands pupfish) (Eukaryotes > Animals > Fishes > other Teleostei)
Genes are placed on KEGG's reference pathway by orthology. The organism may not use every step.

Interactions and regulation (reference wiring, genes placed by orthology):
* Key: -> activation, -| inhibition, => induced expression, =| repressed expression, --- binding, -+- dissociation, ..> indirect effect, -/- lost interaction, ... state change.
* nrcama/119799117 [NRCAM] --- nrcama/119799117 [NRCAM]
* nrcama/119799117 [NRCAM] -> nrp2a/119786748 [NRP2]; 119778218 [ANK2]/119789119 [ANK3]/119791111 [ANK3]; ezrb/119779716 [EZR]; kcnq3
* 119778218 [ANK2]/119789119 [ANK3]/119791111 [ANK3] --- sptbn4a group (sptbn4a, sptan1, sptbn2, 119785485 [SPTBN1_4_5], 119796645 [SPTBN1_4_5], 119798721 [SPTBN1_4_5])
* ezrb/119779716 [EZR] --- actb2 group (actb2, actb1, 119782357 [ACTB_G1], 119782358 [ACTB_G1])
* f11r.1 --- f11r.1
* f11r.1 -> afdna/119792781 [AF6]; rapgef2/119797649 [RAPGEF6]; the complex of 119787130 [PARD3]/119787944 [PARD3] + pard6a/pard6b/pard6gb + prkci; tjp1a/tjp1b/tjp2a
* rapgef2/119797649 [RAPGEF6] -> rap1aa/119794231 [RAP1A]/119796580 [RAP1B]
* afdna/119792781 [AF6] -> rap1aa/119794231 [RAP1A]/119796580 [RAP1B]
* nfascb/nfasca --- nrcama/119799117 [NRCAM]
* cntn1b/cntn1a/cntn2 --- nrcama/119799117 [NRCAM]
* gldn --- nrcama/119799117 [NRCAM]
* ntn1b group (ntn1b, ntn1a, ntn5, ntn2) --- 119776881 [DCC]
* 119776881 [DCC] -> ptk2aa/119791340 [PTK2]; nck1b; pak1; plcg1/plcg2/119787619 [PLCG1]
* ptk2aa/119791340 [PTK2] -> fyna group (fyna, fynb, src, 119788640 [SRC])
* fyna group -> rhoab group (rhoab, 119773306 [RHOA], 119780031 [RHOA], 119784342 [RHOA], 119785013 [RHOA], 119799189 [RHOA])
* plcg1/plcg2/119787619 [PLCG1] -> D-myo-Inositol 1,4,5-trisphosphate
* pak1 -> cdc42 group (cdc42, 119782007 [CDC42], 119783131 [CDC42], 119783132 [CDC42], 119795001 [CDC42]); 119798333 [RAC1]
* nck1b -> cdc42 group; 119798333 [RAC1]
* ntn1b group --- the complex of 119797136 [UNC5] + 119776881 [DCC]
* the complex of 119797136 [UNC5] + 119776881 [DCC] -> ptpn11a/ptpn11b
* src/119788640 [SRC] -> the complex of 119797136 [UNC5] + 119776881 [DCC] (phosphorylation)
* ptk2aa/119791340 [PTK2] -> the complex of 119797136 [UNC5] + 119776881 [DCC] (phosphorylation)
* itga5 group (itga5, itgb3b, 119791452 [ITGA5], 119783107 [ITGB3]) --- f11r.1
* zmp:0000001082/itgb2/119789312 [ITGB2] --- f11r.1
* jam2a group (jam2a, jam2b, jam3b, jam3a) --- jam2a/jam2b
* jam2a/jam2b -> the complex of 119787130 [PARD3]/119787944 [PARD3] + pard6a/pard6b/pard6gb + prkci; tjp1a/tjp1b/tjp2a
* itga4/119772525 [ITGB1]/119787141 [ITGB1] --- jam2a/jam2b
* jam2a group --- jam3b/jam3a
* jam3b/jam3a -> the complex of 119787130 [PARD3]/119787944 [PARD3] + pard6a/pard6b/pard6gb + prkci; tjp1a/tjp1b/tjp2a
* vsig8b/cxadr/119772030 [CXADR] --- jam3b/jam3a
* itgb2/119796738 [ITGAM]/119789312 [ITGB2] --- jam3b/jam3a
* l1cama/119799386 [L1CAM] --- l1cama/119799386 [L1CAM]
* l1cama/119799386 [L1CAM] -> kdr; fgfr1a; nrp1a/119787133 [NRP1]; 119778218 [ANK2]/119789119 [ANK3]/119791111 [ANK3]; ezrb/119779716 [EZR]; map2/119780807 [MAP2]
* map2/119780807 [MAP2] --- tuba5 group (tuba5, tuba1a, tuba1c, tubb6, tubb5, tubb1, tubb4bl, 119775917 [TUBA], 119775924 [TUBA], 119775925 [TUBA], 119781585 [TUBA], 119794642 [TUBA], 119794882 [TUBA], 119794884 [TUBA], 119794885 [TUBA], 119797472 [TUBA], 119799423 [TUBA], 119799487 [TUBA], 119799521 [TUBA], 119773854 [TUBB], 119774352 [TUBB], 119774658 [TUBB], 119774666 [TUBB], 119795039 [TUBB], 119795724 [TUBB])
* cntn1b/cntn1a/cntn2 --- l1cama/119799386 [L1CAM]
* gldn --- nfascb/nfasca
* nfascb/nfasca -> 119778218 [ANK2]/119789119 [ANK3]/119791111 [ANK3]; ezrb/119779716 [EZR]; scn8aa/119785394 [SCN8A]
* slit1a/slit2/119798499 [SLIT1] --- robo1 group (robo1, robo2, 119786100 [ROBO1], 119786101 [ROBO2], 119793375 [ROBO2])
* robo1 group -> arhgap4b group (arhgap4b, srgap3, srgap2, srgap1a, 119771294 [SRGAP], 119772188 [SRGAP]); abl1
* robo1 group -| akt2 group (akt2, akt3b, akt1, akt3a)
* abl1 -| ctnnb1/119785872 [CTNNB1] (phosphorylation)
* ctnnb1/119785872 [CTNNB1] --- cdh2
* arhgap4b group -| cdc42 group; rhoab group
* akt2 group -| gsk3ba (phosphorylation)
* gsk3ba -| ctnnb1/119785872 [CTNNB1] (phosphorylation)
* robo3 -> robo1 group
* itgb2/119789312 [ITGB2] --- jam3b/jam3a
* itga5 group --- jam3b/jam3a
* 119797553 [JAM4] --- 119797553 [JAM4]
* 119797553 [JAM4] -> magi1b/119774102 [AIP3]
* jam3b/jam3a --- vsig8b/cxadr/119772030 [CXADR]
* vsig8b/cxadr/119772030 [CXADR] -> tjp1a/tjp1b; 119771475 [MPDZ]/si:dkey-92j12.5; magi1b/119774102 [AIP3]; 119797649 [RAPGEF6]
* magi1b/119774102 [AIP3] -> rap1aa/119794231 [RAP1A]/119796580 [RAP1B]
* 119797649 [RAPGEF6] -> rap1aa/119794231 [RAP1A]/119796580 [RAP1B]
* vsig8b/cxadr/119772030 [CXADR] --- vsig8b/cxadr/119772030 [CXADR]
* nrcama/119799117 [NRCAM] --- nfascb/nfasca
* the complex of cntnap1 + cntn1b/cntn1a --- nfascb/nfasca
* slit2 --- robo2/119786101 [ROBO2]/119793375 [ROBO2]
* robo2/119786101 [ROBO2]/119793375 [ROBO2] -| nck1b
* robo2/119786101 [ROBO2]/119793375 [ROBO2] -> arhgap4b group
* arhgap4b group -| the complex of myh10 group (myh10, myh11a, 119775505 [MYH9s], 119775713 [MYH9s], 119786847 [MYH9s], 119796881 [MYH9s]) + myl12.2 group (myl12.2, myl6, 119791695 [MYL12], zgc:153867)
* nck1b -> the complex of wasla/si:dkey-197j19.6/119791961 [WASL] + pak4 group (pak4, pak1, pak2b, pak5, 119777609 [PAK6], 119789557 [PAK6], 119775946 [PAK2], 119786039 [PAK3])
* the complex of wasla/si:dkey-197j19.6/119791961 [WASL] + pak4 group -> actb2 group
* nphs1 -> nck1b
* esama/esamb --- esama/esamb
* esama/esamb -> magi1b/119774102 [AIP3]
* clmpb --- clmpb
* clmpb -> tjp1a/tjp1b
* cntn1b/cntn1a --- cntn1b/cntn1a
* cntn1b/cntn1a -> epb41l3b group (epb41l3b, epb41l2, 119775373 [EPB41L1_2_3], si:dkey-178k16.1, 119785995 [EPB41L1_2_3]); fyna/fynb
* epb41l3b group --- sptan1/sptbn2
* nfascb/nfasca --- cntn1b/cntn1a
* l1cama/119799386 [L1CAM] --- cntn1b/cntn1a
* nrcama/119799117 [NRCAM] --- cntn1b/cntn1a
* ptprz1b/ptprz1a --- cntn1b/cntn1a
* cntn2 --- cntn2
* cntn2 -> epb41l3b group; kcna2b group (kcna2b, kcna4, 119778983 [KCNA2], 119793874 [KCNA6], 119799111 [KCNA6]); lyn
* cntnap1 -> cntn1b/cntn1a
* slit2 --- the complex of robo1/119786100 [ROBO1] + robo4
* the complex of robo1/119786100 [ROBO1] + robo4 -> 119797136 [UNC5]; cdc42 group; pxnb/119780127 [PXN]; git1
* 119797136 [UNC5] -| kdr
* git1 -| arf6a/119787497 [ARF6]
* arf6a/119787497 [ARF6] -> 119798333 [RAC1]
* pxnb/119780127 [PXN] -| arf6a/119787497 [ARF6]
* cdc42 group -> 119778249 [BAIAP2]/zgc:158689/119799086 [BAIAP2]
* 119778249 [BAIAP2]/zgc:158689/119799086 [BAIAP2] -> actb2 group (indirect effect)
* ptprsa group (ptprsa, 119771469 [PTPRD], 119786788 [PTPRD], 119771888 [PTPRF], 119785202 [PTPRF], 119773645 [PTPRS]) --- ptprsa group
* ptprsa group -> ppfia2 group (ppfia2, ppfia1, ppfia3, ppfia4, 119793759 [PPFIA]); the complex of caskin1 group (caskin1, caskin2a, si:dkeyp-9d4.3, 119789980 [CASKIN]) + 119782713 [CASK]; triob/119792947 [TRIO]
* ppfia2 group -> 119792970 [ERC1]/119793034 [ERC1]; rims1b/119789676 [RIMS1]; git1; grip2b/grip1/119774032 [GRIP]
* triob/119792947 [TRIO] -> rhoab group; 119798333 [RAC1]
* lrfn5b/lrfn5a --- ptprsa group
* lrrc4ba/lrrc4bb --- ptprsa group
* lrrc4cb/lrrc4ca --- 119771888 [PTPRF]/119785202 [PTPRF]
* ncam3 group (ncam3, ncam1a, ncam1b, 119791181 [NCAM]) --- cntn2
* l1cama/119799386 [L1CAM] --- cntn2
* nrcama/119799117 [NRCAM] --- cntn2
* appa/119786351 [APP] --- cntn2
* ptprz1b/ptprz1a --- cntn2
* nphs1 --- nphs1; kirrel2 group (kirrel2, kirrel1a, kirrel1b, kirrel3b)
* kirrel2 group -> 119797156 [CD2AP]; tjp1a/tjp1b; nck1b/nck2a; the complex of 119787130 [PARD3]/119787944 [PARD3] + pard6a/pard6b/pard6gb + prkci; 119782713 [CASK]
* nck1b/nck2a -> wasla/si:dkey-197j19.6/119791961 [WASL] (indirect effect)
* wasla/si:dkey-197j19.6/119791961 [WASL] -> arpc5b group (arpc5b, arpc4, arpc4l, arpc3, arpc1b, arpc1a, arpc2, 119794166 [ARPC5], zgc:86896, 119772731 [ACTR3], 119781593 [ACTR3], zgc:101810, 119798082 [ACTR2]) (indirect effect)
* arpc5b group -> actb2 group
* tjp1a/tjp1b -> magi1b/119774102 [AIP3] (indirect effect)
* magi1b/119774102 [AIP3] -> actb2 group
* 119797156 [CD2AP] -> nphs2 (indirect effect)
* nphs2 -> trpc6a/trpc6b; actb2 group
* nphs1 -> 119797156 [CD2AP]; tjp1a/tjp1b; nck1b/nck2a; the complex of 119787130 [PARD3]/119787944 [PARD3] + pard6a/pard6b/pard6gb + prkci
* kirrel2 group --- nphs1; kirrel2 group
* ntrk3b/119776449 [NTRK3] --- ptprsa/119773645 [PTPRS]
* ptprsa/119773645 [PTPRS] -> ctnnb1/119785872 [CTNNB1] (dephosphorylation)
* ctnnb1/119785872 [CTNNB1] --- cdh31 group (cdh31, 119771883 [CDH1], 119792672 [CDH1], si:dkey-30c15.12)
* slitrk6/slitrk2/119784806 [SLITRK1] --- ptprsa/119773645 [PTPRS]
* il1rapl2/119783697 [IL1RAPL]/119794714 [IL1RAPL] --- 119771469 [PTPRD]/119786788 [PTPRD]
* 119771469 [PTPRD]/119786788 [PTPRD] -> mtss2b group (mtss2b, mtss1, mtss1la, 119777084 [MTSS1], 119779929 [MTSS1])
* 119791542 [IL1RAP] --- 119771469 [PTPRD]/119786788 [PTPRD]
* nlgn2a group (nlgn2a, nlgn2b, nlgn4xb, nlgn3b, nlgn3a, 119781884 [NLGN], 119797917 [NLGN]) --- 119771469 [PTPRD]/119786788 [PTPRD]
* mpz --- mpz
* mpz -> pmp22b/119794869 [PMP22]; mbpa/119786145 [MBP]/119786147 [MBP]
* 119773306 [RHOA] group (rhoab, 119773306 [RHOA], 119780031 [RHOA], 119784342 [RHOA], 119785013 [RHOA], 119799189 [RHOA], 119798333 [RAC1]) -> ptk2aa/119791340 [PTK2]; bcar1; pxnb/119780127 [PXN]; mylkb group (mylkb, mylk5, mylk4b, mylk4a, 119774918 [MYLK]) (indirect effect)
* 119773306 [RHOA] group -> ezrb group (ezrb, 119786221 [MSN], 119790471 [MSN], 119778334 [RDX], 119794900 [RDX], 119779716 [EZR]); actn1/119783387 [ACTN1_4]
* actn1/119783387 [ACTN1_4] --- actb2 group
* ezrb group --- actb2 group
* prkcaa group (prkcaa, prkcbb, prkcg, si:ch73-374l24.1, 119783658 [PRKCB]) -> mapk14a group (mapk14a, mapk13, mapk12b, mapk11, mapk14b, mapk12a, zgc:171775); mapk10 group (mapk10, mapk8a, mapk9, 119795289 [JNK]); mapk3/119777409 [ERK] (indirect effect)
* slitrk3a group (slitrk3a, slitrk2, 119784806 [SLITRK1], 119775631 [SLITRK3]) --- 119771469 [PTPRD]/119786788 [PTPRD]
* nectin3b group (nectin3b, nectin3a, nectin1a, nectin1b, nectin4b, 119772218 [NECTIN1], 119772115 [NECTIN4], 119772157 [NECTIN4]) --- nectin1a/nectin1b/119772218 [NECTIN1]
* nectin1a/nectin1b/119772218 [NECTIN1] -> afdna/119792781 [AF6]
* afdna/119792781 [AF6] -> lmo7a/119782784 [LMO7]; ssx2ipa/119774584 [SSX2IP]/si:ch211-286b5.4; actn1/119783387 [ACTN1_4]; 119782870 [SORBS1]; 119774931 [VCL]/119790646 [VCL]; cdc42 group
* ssx2ipa/119774584 [SSX2IP]/si:ch211-286b5.4 -> actb2 group
* lmo7a/119782784 [LMO7] -> actb2 group
* actn1/119783387 [ACTN1_4] -> actb2 group
* cdc42 group -> iqgap1 (indirect effect)
* rap1aa/119794231 [RAP1A]/119796580 [RAP1B] -> iqgap1 (indirect effect)
* 119782870 [SORBS1] -> actb2 group
* 119774931 [VCL]/119790646 [VCL] -> actb2 group
* si:ch1073-15f19.2 --- nectin1a/nectin1b/119772218 [NECTIN1]
* nectin3a group (nectin3b, nectin3a, pvrl2l, si:ch73-22o12.1) --- pvrl2l/si:ch73-22o12.1
* pvrl2l/si:ch73-22o12.1 -> afdna/119792781 [AF6]
* GD1b/D-Galactosyl-N-acetyl-D-galactosaminyl-(N-acetylneuraminyl)-D-galactosyl-D-glucosylceramide/N-Acetylneuraminyl-D-galactosyl-N-acetyl-D-galactosaminyl-(N-acetylneuraminyl)-D-galactosyl-D-glucosylceramide --- mag/119775544 [MAG]
* mag/119775544 [MAG] -> tuba5 group; dynll2b/dynll1/dynll2a
* fynb group (fyna, fynb, lck, blk) -> prkcq; inpp5d (phosphorylation)
* inpp5d -> dok1b/dok2/119785545 [DOK1] (indirect effect)
* dok1b/dok2/119785545 [DOK1] -> rasa1a (indirect effect)
* cd226 --- pvrl2l/si:ch73-22o12.1
* nectin1a group (nectin3b, nectin3a, nectin1a, nectin1b, pvrl2l, nectin4b, 119772218 [NECTIN1], si:ch73-22o12.1, 119772115 [NECTIN4], 119772157 [NECTIN4]) --- nectin3b/nectin3a
* nectin3b/nectin3a -> afdna/119792781 [AF6]
* nectin1b group (nectin1a, nectin1b, nectin4b, 119772218 [NECTIN1], 119772115 [NECTIN4], 119772157 [NECTIN4]) --- nectin4b/119772115 [NECTIN4]/119772157 [NECTIN4]
* nectin4b/119772115 [NECTIN4]/119772157 [NECTIN4] -> afdna/119792781 [AF6]
* cadm4 group (cadm4, cadm1b, cadm2a, cadm3, nectin1a, nectin1b, 119786802 [CADM1], 119789505 [CADM2], 119772218 [NECTIN1]) --- cadm3
* cadm3 -> 119782713 [CASK]; mpp3a group (mpp3a, pals2a, pals2b, 119792251 [MPP3]); epb41l3b group
* mpp3a group -> actb2 group (indirect effect)
* 119782713 [CASK] -> actb2 group (indirect effect)
* epb41l3b group -> actb2 group (indirect effect)
* cadm1b group (cadm1b, cadm2a, nectin3b, nectin3a, cadm3, 119786802 [CADM1], 119789505 [CADM2]) --- cadm1b/119786802 [CADM1]
* cadm1b/119786802 [CADM1] -> 119782713 [CASK]; mpp3a group; epb41l3b group
* 119785490 [CD84] group (119785490 [CD84], 119785533 [CD84], si:cabz01074946.1, 119796340 [CD84], 119796343 [CD84]) --- 119785490 [CD84] group
* 119785490 [CD84] group -> si:ch73-264p11.1; ptpn6/ptpn11a/ptpn11b; inpp5d; 119775807 [CSK]/119781958 [CSK]
* si:ch73-264p11.1 -> fyna/fynb
* fyna/fynb -> plcg1/plcg2/119787619 [PLCG1] (phosphorylation)
* plcg1/plcg2/119787619 [PLCG1] -> Calcium cation (indirect effect)
* plcg1/plcg2/119787619 [PLCG1] -> mapk3/119777409 [ERK] (indirect effect)
* 119777985 [CRTAM] --- cadm1b/119786802 [CADM1]
* pvrl2l/si:ch73-22o12.1 --- cd226
* cd226 -> the complex of zmp:0000001082/itgb2/119789312 [ITGB2] + fyna/fynb; grb2b
* grb2b -> lcp2b/lcp2a
* grb2b -> pik3r2 group (pik3r2, pik3r1, pik3cb, pik3ca, pik3cd, 119776053 [PIK3R1_2_3], 119782413 [PIK3R1_2_3], 119790526 [PIK3R1_2_3], 119794397 [PIK3R1_2_3], 119782549 [PIK3CA_B_D], 119796610 [PIK3CA_B_D]) (indirect effect)
* pik3r2 group -> akt2 group (indirect effect)
* akt2 group -| foxo1a/119797908 [FOXO1] (phosphorylation)
* lcp2b/lcp2a -> 119787163 [VAV] (indirect effect)
* 119787163 [VAV] -> plcg1/plcg2/119787619 [PLCG1] (indirect effect)
* grb2b -> inpp5d
* inpp5d -| map2k1/map2k2a; pik3r2 group; traf6 (indirect effect)
* pik3r2 group -> pdpk1b (indirect effect)
* pdpk1b -> akt2 group (indirect effect)
* nectin1a/nectin1b/119772218 [NECTIN1] --- si:ch1073-15f19.2
* si:ch1073-15f19.2 -> grb2b

Genes:
* 119774918: myosin light chain kinase, smooth muscle-like [K00907; EC 2.7.11.18]
* mylkb (119777375): myosin light chain kinase, smooth muscle isoform X1 [K00907; EC 2.7.11.18]
* mylk5 (119778873): myosin light chain kinase, smooth muscle [K00907; EC 2.7.11.18]
* mylk4b (119787700): myosin light chain kinase 3 isoform X1 [K00907; EC 2.7.11.18]
* mylk4a (119795685): myosin light chain kinase 2, skeletal\/cardiac muscle isoform X1 [K00907; EC 2.7.11.18]
* 119782549: phosphatidylinositol 4,5-bisphosphate 3-kinase catalytic subunit alpha isoform [K00922; EC 2.7.1.153]
* pik3cb (119786919): phosphatidylinositol 4,5-bisphosphate 3-kinase catalytic subunit beta isoform isoform X1 [K00922; EC 2.7.1.153]
* pik3ca (119789890): phosphatidylinositol 4,5-bisphosphate 3-kinase catalytic subunit alpha isoform [K00922; EC 2.7.1.153]
* 119796610: phosphatidylinositol 4,5-bisphosphate 3-kinase catalytic subunit alpha isoform-like [K00922; EC 2.7.1.153]
* pik3cd (119797040): phosphatidylinositol 4,5-bisphosphate 3-kinase catalytic subunit delta isoform isoform X1 [K00922; EC 2.7.1.153]
* plcg1 (119774047): 1-phosphatidylinositol 4,5-bisphosphate phosphodiesterase gamma-1 [K01116; EC 3.1.4.11]
* 119787619: 1-phosphatidylinositol 4,5-bisphosphate phosphodiesterase gamma-1-like [K01116; EC 3.1.4.11]
* ctnnb1 (119777079): catenin beta 1 [K02105]
* 119785872: catenin beta 1 [K02105]
* 119776053: phosphatidylinositol 3-kinase regulatory subunit gamma-like [K02649]
* 119782413: phosphatidylinositol 3-kinase regulatory subunit alpha-like [K02649]
* pik3r2 (119782565): phosphatidylinositol 3-kinase regulatory subunit beta [K02649]
* pik3r1 (119788263): phosphatidylinositol 3-kinase regulatory subunit alpha isoform X1 [K02649]
* 119790526: phosphatidylinositol 3-kinase regulatory subunit gamma-like isoform X1 [K02649]
* 119794397: phosphatidylinositol 3-kinase regulatory subunit gamma-like isoform X1 [K02649]
* prkcaa (119784438): protein kinase C, alpha, a [K02677; EC 2.7.11.13]
* si:ch73-374l24.1 (119798353): protein kinase C alpha type isoform X1 [K02677; EC 2.7.11.13]
* gsk3ba (119798510): glycogen synthase kinase-3 beta isoform X1 [K03083; EC 2.7.11.26]
* inpp5d (119795897): phosphatidylinositol 3,4,5-trisphosphate 5-phosphatase 1 isoform X1 [K03084; EC 3.1.3.86]
* traf6 (119773575): TNF receptor-associated factor 6 [K03175; EC 2.3.2.27]
* fga (119797970): fibrinogen alpha chain [K03903]
* fgb (119797974): fibrinogen beta chain [K03904]
* fgg (119797188): fibrinogen gamma chain [K03905]
* 119787130: partitioning defective 3 homolog isoform X1 [K04237]
* 119787944: partitioning defective 3 homolog isoform X1 [K04237]
* rasa1a (119773016): Ras GTPase-activating protein 1 [K04352]
* 119794231: Ras-related protein Rap-1A [K04353]
* rap1aa (119799404): Ras-related protein Rap-1A [K04353]
* fgfr1a (119790883): fibroblast growth factor receptor 1-A isoform X1 [K04362; EC 2.7.10.1]
* grb2b (119797283): growth factor receptor-bound protein 2b [K04364]
* map2k1 (119772490): dual specificity mitogen-activated protein kinase kinase 1 isoform X1 [K04368; EC 2.7.12.2]
* map2k2a (119792552): dual specificity mitogen-activated protein kinase kinase 2a [K04369; EC 2.7.12.2]
* 119777409: mitogen-activated protein kinase 1-like [K04371; EC 2.7.11.24]
* mapk3 (119781702): mitogen-activated protein kinase 3 [K04371; EC 2.7.11.24]
* 119798333: ras-related C3 botulinum toxin substrate 1 [K04392]
* cdc42 (119779872): cell division control protein 42 homolog isoform X1 [K04393]
* 119782007: cell division control protein 42 homolog isoform X1 [K04393]
* 119783131: cell division control protein 42 homolog [K04393]
* 119783132: cell division control protein 42 homolog isoform X1 [K04393]
* 119795001: cell division control protein 42 homolog [K04393]
* pak1 (119785724): serine/threonine-protein kinase PAK 1 [K04409; EC 2.7.11.1]
* pak2b (119772240): LOW QUALITY PROTEIN: serine\/threonine-protein kinase PAK 2b [K04410; EC 2.7.11.1]
* 119775946: serine\/threonine-protein kinase PAK 2-like isoform X1 [K04410; EC 2.7.11.1]
* mapk10 (119776529): mitogen-activated protein kinase 10 isoform X1 [K04440; EC 2.7.11.24]
* mapk8a (119790706): mitogen-activated protein kinase 8 isoform X1 [K04440; EC 2.7.11.24]
* mapk9 (119792465): mitogen-activated protein kinase 9 isoform X1 [K04440; EC 2.7.11.24]
* 119795289: mitogen-activated protein kinase 8 isoform X1 [K04440; EC 2.7.11.24]
* zgc:171775 (119771643): STKc_p38 domain-containing protein isoform X1 [K04441; EC 2.7.11.24]
* mapk14a (119782237): mitogen-activated protein kinase 14A [K04441; EC 2.7.11.24]
* mapk13 (119786493): mitogen-activated protein kinase 13 [K04441; EC 2.7.11.24]
* mapk12b (119789373): mitogen-activated protein kinase 12b [K04441; EC 2.7.11.24]
* mapk11 (119789378): mitogen-activated protein kinase 11 [K04441; EC 2.7.11.24]
* mapk14b (119791743): mitogen-activated protein kinase 14B isoform X1 [K04441; EC 2.7.11.24]
* mapk12a (119796794): mitogen-activated protein kinase 12 [K04441; EC 2.7.11.24]
* akt2 (119771800): RAC-beta serine/threonine-protein kinase [K04456; EC 2.7.11.1]
* akt3b (119778657): RAC-gamma serine/threonine-protein kinase [K04456; EC 2.7.11.1]
* akt1 (119789545): RAC-alpha serine/threonine-protein kinase [K04456; EC 2.7.11.1]
* akt3a (119790563): RAC-gamma serine/threonine-protein kinase isoform X1 [K04456; EC 2.7.11.1]
* 119773306: rho-related GTP-binding protein RhoC-like isoform X1 [K04513]
* 119780031: transforming protein RhoA [K04513]
* 119784342: rho-related GTP-binding protein RhoA-C-like [K04513]
* 119785013: rho-related GTP-binding protein RhoA-D [K04513]
* rhoab (119789088): rho-related GTP-binding protein RhoA-B [K04513]
* 119799189: rho-related GTP-binding protein RhoA-C [K04513]
* appa (119781804): amyloid beta A4 protein [K04520]
* 119786351: amyloid beta A4 protein [K04520]
* 119791542: interleukin 1 receptor accessory protein [K04723]
* scn8aa (119782211): voltage-gated sodium channel type VIII alpha [K04840]
* 119785394: voltage-gated sodium channel type VIII alpha [K04840]
* 119778983: potassium voltage-gated channel Shaker-related subfamily A member 2 [K04875]
* kcna2b (119784339): potassium voltage-gated channel Shaker-related subfamily A member 2 [K04875]
* kcna4 (119773595): potassium voltage-gated channel Shaker-related subfamily A member 4 [K04877]
* 119793874: shaker-related potassium channel tsha2 [K04879]
* 119799111: shaker-related potassium channel tsha2-like [K04879]
* kcnq3 (119785062): potassium voltage-gated channel KQT-like subfamily member 3 [K04928]
* trpc6a (119775857): transient receptor potential cation channel subfamily C member 6 [K04969]
* trpc6b (119782069): transient receptor potential cation channel subfamily C member 6 [K04969]
* kdr (119780621): vascular endothelial growth factor receptor 2 isoform X1 [K05098; EC 2.7.10.1]
* 119776449: NT-3 growth factor receptor-like isoform X1 [K05101; EC 2.7.10.1]
* ntrk3b (119788513): NT-3 growth factor receptor isoform X1 [K05101; EC 2.7.10.1]
